Pathway: Aminoacyl-tRNA biosynthesis - Oceanihabitans sp. IOP_32
KEGG pathway oci00970
Organism: Oceanihabitans sp. IOP_32 (Prokaryotes > Bacteria > Bacteroidota > Oceanihabitans)
The steps and any description are KEGG's general ones. This genome's genes are matched to them by orthology.
Only part of this genome's gene assignments is listed here.
Class: Genetic Information Processing > Translation

Reactions
L-Tyrosine => L-Tyrosyl-tRNA(Tyr). ATP + L-Tyrosine + tRNA(Tyr) <=> AMP + Diphosphate + L-Tyrosyl-tRNA(Tyr) (R02918, EC 6.1.1.1). Catalysed by tyrosyl-tRNA synthetase: FEZ18_03900.
L-Alanine => L-Alanyl-tRNA. ATP + L-Alanine + tRNA(Ala) <=> AMP + Diphosphate + L-Alanyl-tRNA (R03038, EC 6.1.1.7). Catalysed by alanyl-tRNA synthetase: alaS (FEZ18_10145).
L-Arginine => L-Arginyl-tRNA(Arg). ATP + L-Arginine + tRNA(Arg) <=> AMP + Diphosphate + L-Arginyl-tRNA(Arg) (R03646, EC 6.1.1.19). Catalysed by arginyl-tRNA synthetase: FEZ18_02790.
L-Asparagine => L-Asparaginyl-tRNA(Asn). ATP + L-Asparagine + tRNA(Asn) <=> AMP + Diphosphate + L-Asparaginyl-tRNA(Asn) (R03648, EC 6.1.1.22). Catalysed by asparaginyl-tRNA synthetase: asnS (FEZ18_05945).
L-Cysteine => L-Cysteinyl-tRNA(Cys). ATP + L-Cysteine + tRNA(Cys) <=> AMP + Diphosphate + L-Cysteinyl-tRNA(Cys) (R03650, EC 6.1.1.16). Catalysed by cysteinyl-tRNA synthetase: FEZ18_08920.
L-Glutamine => Glutaminyl-tRNA. ATP + L-Glutamine + tRNA(Gln) <=> AMP + Diphosphate + Glutaminyl-tRNA (R03652, EC 6.1.1.18). Catalysed by glutaminyl-tRNA synthetase: FEZ18_06480.
Glycine => Glycyl-tRNA(Gly). ATP + Glycine + tRNA(Gly) <=> AMP + Diphosphate + Glycyl-tRNA(Gly) (R03654, EC 6.1.1.14). Catalysed by glycyl-tRNA synthetase: FEZ18_04755.
L-Histidine => L-Histidyl-tRNA(His). ATP + L-Histidine + tRNA(His) <=> AMP + Diphosphate + L-Histidyl-tRNA(His) (R03655, EC 6.1.1.21). Catalysed by histidyl-tRNA synthetase: FEZ18_02265.
L-Isoleucine => L-Isoleucyl-tRNA(Ile). ATP + L-Isoleucine + tRNA(Ile) <=> AMP + Diphosphate + L-Isoleucyl-tRNA(Ile) (R03656, EC 6.1.1.5). Catalysed by isoleucyl-tRNA synthetase: FEZ18_07680.
L-Leucine => L-Leucyl-tRNA. ATP + L-Leucine + tRNA(Leu) <=> AMP + Diphosphate + L-Leucyl-tRNA (R03657, EC 6.1.1.4). Catalysed by leucyl-tRNA synthetase: FEZ18_04795.
L-Lysine => L-Lysyl-tRNA. ATP + L-Lysine + tRNA(Lys) <=> AMP + Diphosphate + L-Lysyl-tRNA (R03658, EC 6.1.1.6). Catalysed by lysyl-tRNA synthetase, class II: lysS (FEZ18_10220).
L-Methionine => L-Methionyl-tRNA. ATP + L-Methionine + tRNA(Met) <=> AMP + Diphosphate + L-Methionyl-tRNA (R03659, EC 6.1.1.10). Catalysed by methionyl-tRNA synthetase: metG (FEZ18_04715).
L-Methionyl-tRNA + 10-Formyltetrahydrofolate <=> Tetrahydrofolate + N-Formylmethionyl-tRNA (R03940, EC 2.1.2.9). Catalysed by methionyl-tRNA formyltransferase: FEZ18_01980.
L-Phenylalanine => L-Phenylalanyl-tRNA(Phe). ATP + L-Phenylalanine + tRNA(Phe) <=> AMP + Diphosphate + L-Phenylalanyl-tRNA(Phe) (R03660, EC 6.1.1.20). Catalysed by phenylalanyl-tRNA synthetase alpha chain: pheS (FEZ18_03850); phenylalanyl-tRNA synthetase beta chain: FEZ18_00685.
L-Proline => L-Prolyl-tRNA(Pro). ATP + L-Proline + tRNA(Pro) <=> AMP + Diphosphate + L-Prolyl-tRNA(Pro) (R03661, EC 6.1.1.15). Catalysed by prolyl-tRNA synthetase: FEZ18_08940.
L-Serine => L-Seryl-tRNA(Ser). ATP + L-Serine + tRNA(Ser) <=> AMP + Diphosphate + L-Seryl-tRNA(Ser) (R03662, EC 6.1.1.11). Catalysed by seryl-tRNA synthetase: serS (FEZ18_07160).
L-Threonine => L-Threonyl-tRNA(Thr). ATP + L-Threonine + tRNA(Thr) <=> AMP + Diphosphate + L-Threonyl-tRNA(Thr) (R03663, EC 6.1.1.3). Catalysed by threonyl-tRNA synthetase: thrS (FEZ18_01700).
L-Tryptophan => L-Tryptophanyl-tRNA(Trp). ATP + L-Tryptophan + tRNA(Trp) <=> AMP + Diphosphate + L-Tryptophanyl-tRNA(Trp) (R03664, EC 6.1.1.2). Catalysed by tryptophanyl-tRNA synthetase: trpS (FEZ18_06095).
L-Valine => L-Valyl-tRNA(Val). ATP + L-Valine + tRNA(Val) <=> AMP + Diphosphate + L-Valyl-tRNA(Val) (R03665, EC 6.1.1.9). Catalysed by valyl-tRNA synthetase: FEZ18_12445.
L-Aspartate => L-Aspartyl-tRNA(Asp). tRNA(Asp) + L-Aspartate + ATP <=> L-Aspartyl-tRNA(Asp) + Diphosphate + AMP (R05577, EC 6.1.1.12). Catalysed by aspartyl-tRNA synthetase: aspS (FEZ18_05390).
L-Glutamate => L-Glutamyl-tRNA(Glu). tRNA(Glu) + L-Glutamate + ATP <=> L-Glutamyl-tRNA(Glu) + Diphosphate + AMP (R05578, EC 6.1.1.17). Catalysed by glutamyl-tRNA synthetase: FEZ18_06500.
L-Serine => L-Seryl-tRNA(Sec). ATP + L-Serine + tRNA(Sec) <=> AMP + Diphosphate + L-Seryl-tRNA(Sec) (R08218, EC 6.1.1.11). Catalysed by seryl-tRNA synthetase: serS.

Other genes on the map
FEZ18_12285: tRNA-Arg [K14219]
FEZ18_01665: tRNA-Ile [K14227]
FEZ18_04940: tRNA-Ile [K14227]
FEZ18_09475: tRNA-Tyr [K14236]
FEZ18_09830: tRNA-Tyr [K14236]
